A KEGG organism pathway
Organism: Microbacterium foliorum (Prokaryotes > Bacteria > Actinomycetota > Microbacterium)
Derived from the reference map by orthology, which does not show that the pathway is active here.

[Reactions]
L-Glutamate => L-Glutamyl 5-phosphate. ATP + L-Glutamate <=> ADP + L-Glutamyl 5-phosphate (R00239, EC 2.7.2.11). Catalysed by glutamate 5-kinase: proB (DXT68_10060).
L-Glutamyl 5-phosphate => L-Glutamate 5-semialdehyde. L-Glutamate 5-semialdehyde + Orthophosphate + NADP+ <=> L-Glutamyl 5-phosphate + NADPH + H+ (R03313, EC 1.2.1.41). Catalysed by glutamate-5-semialdehyde dehydrogenase: DXT68_10055.

Name of this pathway: Carbapenem biosynthesis - Microbacterium foliorum
KEGG pathway mfol00332
Class: Metabolism > Biosynthesis of other secondary metabolites
